Organism: Aureococcus anophagefferens. Proteins placed by automatic annotation (unreviewed entries).

Other members. Genes: GDA1 (AURANDRAFT_70268, F0YFW5)

Pathway: guanine degradation (purine metabolism) in Aureococcus anophagefferens.
